A KEGG organism pathway
Organism: Nematolebias whitei (Rio pearlfish) (Eukaryotes > Animals > Fishes > other Teleostei)
Derived from the reference map by orthology, which does not show that the pathway is active here.

Reactions
3-Methyl-2-oxobutanoic acid => L-Valine. L-Valine + 2-Oxoglutarate <=> 3-Methyl-2-oxobutanoic acid + L-Glutamate (R01214, EC 2.6.1.42). Catalysed by branched-chain amino acid aminotransferase: bcat2 (119421323).
(S)-3-Methyl-2-oxopentanoic acid => L-Isoleucine. L-Isoleucine + 2-Oxoglutarate <=> (S)-3-Methyl-2-oxopentanoic acid + L-Glutamate (R02199, EC 2.6.1.42). Catalysed by branched-chain amino acid aminotransferase: bcat2.
L-Threonine => 2-Oxobutanoate. L-Threonine <=> 2-Oxobutanoate + Ammonia (R00996, EC 4.3.1.19). Catalysed by L-serine/L-threonine ammonia-lyase: sdsl (119427003), 119413486.
L-Leucine <=> 4-Methyl-2-oxopentanoate. L-Leucine + 2-Oxoglutarate <=> 4-Methyl-2-oxopentanoate + L-Glutamate (R01090, EC 2.6.1.42). Catalysed by branched-chain amino acid aminotransferase: bcat2.

Compounds on the reference map, across all species
Pyruvate; Acetyl-CoA; 2-Oxobutanoate; L-Leucine; 3-Methyl-2-oxobutanoic acid; L-Valine; L-Threonine; 4-Methyl-2-oxopentanoate; L-Isoleucine; (S)-3-Methyl-2-oxopentanoic acid; 2-Methylmaleate; alpha-Isopropylmalate; (R)-2-Methylmalate; 2-Isopropylmaleate; 3-Hydroxy-3-methyl-2-oxobutanoic acid; (2S)-2-Isopropyl-3-oxosuccinate; (R)-2,3-Dihydroxy-3-methylbutanoate; (2R,3S)-3-Isopropylmalate; (S)-2-Aceto-2-hydroxybutanoate; (R)-2,3-Dihydroxy-3-methylpentanoate; (S)-2-Acetolactate; D-erythro-3-Methylmalate; (R)-3-Hydroxy-3-methyl-2-oxopentanoate

This pathway is Valine, leucine and isoleucine biosynthesis - Nematolebias whitei (Rio pearlfish).
KEGG pathway nwh00290
Class: Metabolism > Amino acid metabolism

Related pathways
Glycine, serine and threonine metabolism; Valine, leucine and isoleucine degradation; Pyruvate metabolism
